# Non-homologous end-joining - Euwallacea fornicatus (polyphagous shot-hole borer)
KEGG pathway efor03450
Organism: Euwallacea fornicatus (polyphagous shot-hole borer) (Eukaryotes > Animals > Insects > Coleoptera)
Projected from a reference pathway through KEGG orthologs, so not all of it need apply to this organism.
Only part of this genome's gene assignments is listed here.
Class: Genetic Information Processing > Replication and repair

Genes:
- Fen1 (136342185): flap endonuclease-1 [K04799; EC 3.1.-.-]
- 136340356: DNA-dependent protein kinase catalytic subunit [K06642; EC 2.7.11.1]
- DNAlig4 (136348659): DNA ligase 4 [K10777; EC 6.5.1.1]
- mre11 (136347322): double-strand break repair protein MRE11 [K10865]
- rad50 (136350847): DNA repair protein RAD50 [K10866; EC 3.6.-.-]
- Irbp (136342863): ATP-dependent DNA helicase 2 subunit 1 [K10884]
- 136343519: ATP-dependent DNA helicase 2 subunit 2 [K10885]
- 136341614: DNA-repair protein XRCC4 [K10886]
- Snm1 (136343353): DNA cross-link repair 1C protein [K10887; EC 3.1.-.-]
- 136345380: non-homologous end-joining factor 1 [K10980]
